Valine, leucine and isoleucine biosynthesis - Streptomyces albidicamelliae
KEGG pathway sabd00290
Organism: Streptomyces albidicamelliae (Prokaryotes > Bacteria > Actinomycetota > Streptomyces)
Projected from a reference pathway through KEGG orthologs, so not all of it need apply to this organism.
Only part of this genome's gene assignments is listed here.
Class: Metabolism > Amino acid metabolism

## Valine/isoleucine biosynthesis, pyruvate => valine / 2-oxobutanoate => isoleucine (module M00019, complete in this genome)
1) Pyruvate => (S)-2-Acetolactate. (S)-2-Acetolactate + CO2 <=> 2 Pyruvate (R00226, EC 2.2.1.6). Catalysed by acetolactate synthase I/III small subunit: ilvN (N8I86_26625).
2) (S)-2-Acetolactate <=> 3-Hydroxy-3-methyl-2-oxobutanoic acid (R05071, EC 1.1.1.86). Catalysed by ketol-acid reductoisomerase: ilvC (N8I86_26630).
3) 3-Hydroxy-3-methyl-2-oxobutanoic acid <=> (R)-2,3-Dihydroxy-3-methylbutanoate. (R)-2,3-Dihydroxy-3-methylbutanoate + NADP+ <=> 3-Hydroxy-3-methyl-2-oxobutanoic acid + NADPH + H+ (R04440, EC 1.1.1.86). Catalysed by ketol-acid reductoisomerase: ilvC.
- Alternative to steps 2-3: (S)-2-Acetolactate => (R)-2,3-Dihydroxy-3-methylbutanoate. (R)-2,3-Dihydroxy-3-methylbutanoate + NADP+ <=> (S)-2-Acetolactate + NADPH + H+ (R04439, EC 1.1.1.86). Catalysed by ketol-acid reductoisomerase: ilvC.
4) (R)-2,3-Dihydroxy-3-methylbutanoate => 3-Methyl-2-oxobutanoic acid. (R)-2,3-Dihydroxy-3-methylbutanoate <=> 3-Methyl-2-oxobutanoic acid + H2O (R04441, EC 4.2.1.9). Catalysed by dihydroxy-acid dehydratase: ilvD (N8I86_18000).
5) 3-Methyl-2-oxobutanoic acid => L-Valine. L-Valine + 2-Oxoglutarate <=> 3-Methyl-2-oxobutanoic acid + L-Glutamate (R01214, EC 2.6.1.42). Catalysed by branched-chain amino acid aminotransferase: N8I86_08525.
6) New starting compound: 2-Oxobutanoate => (S)-2-Aceto-2-hydroxybutanoate. Pyruvate + 2-Oxobutanoate <=> (S)-2-Aceto-2-hydroxybutanoate + CO2 (R08648, EC 2.2.1.6). Catalysed by acetolactate synthase I/III small subunit: ilvN.
7) (S)-2-Aceto-2-hydroxybutanoate <=> (R)-3-Hydroxy-3-methyl-2-oxopentanoate (R05069, EC 1.1.1.86). Catalysed by ketol-acid reductoisomerase: ilvC.
8) (R)-3-Hydroxy-3-methyl-2-oxopentanoate <=> (R)-2,3-Dihydroxy-3-methylpentanoate. (R)-2,3-Dihydroxy-3-methylpentanoate + NADP+ <=> (R)-3-Hydroxy-3-methyl-2-oxopentanoate + NADPH + H+ (R05068, EC 1.1.1.86). Catalysed by ketol-acid reductoisomerase: ilvC.
9) (R)-2,3-Dihydroxy-3-methylpentanoate => (S)-3-Methyl-2-oxopentanoic acid. (R)-2,3-Dihydroxy-3-methylpentanoate <=> (S)-3-Methyl-2-oxopentanoic acid + H2O (R05070, EC 4.2.1.9). Catalysed by dihydroxy-acid dehydratase: ilvD.
10) (S)-3-Methyl-2-oxopentanoic acid => L-Isoleucine. L-Isoleucine + 2-Oxoglutarate <=> (S)-3-Methyl-2-oxopentanoic acid + L-Glutamate (R02199, EC 2.6.1.42). Catalysed by branched-chain amino acid aminotransferase: N8I86_08525.

## Leucine biosynthesis, 2-oxoisovalerate => 2-oxoisocaproate (module M00432, complete in this genome)
1) 3-Methyl-2-oxobutanoic acid + Acetyl-CoA => alpha-Isopropylmalate. alpha-Isopropylmalate + CoA <=> Acetyl-CoA + 3-Methyl-2-oxobutanoic acid + H2O (R01213, EC 2.3.3.13). Catalysed by 2-isopropylmalate synthase: leuA (N8I86_13830), cimA (N8I86_26725).
2) alpha-Isopropylmalate <=> (2R,3S)-3-Isopropylmalate. alpha-Isopropylmalate <=> 2-Isopropylmaleate + H2O (R03968, EC 4.2.1.33). Catalysed by 3-isopropylmalate/(R)-2-methylmalate dehydratase large subunit: leuC (N8I86_26885); 3-isopropylmalate/(R)-2-methylmalate dehydratase small subunit: leuD (N8I86_26890). Then: (2R,3S)-3-Isopropylmalate <=> 2-Isopropylmaleate + H2O (R04001, EC 4.2.1.33). Catalysed by 3-isopropylmalate/(R)-2-methylmalate dehydratase large subunit: leuC; 3-isopropylmalate/(R)-2-methylmalate dehydratase small subunit: leuD.
3) (2R,3S)-3-Isopropylmalate => 4-Methyl-2-oxopentanoate. Reaction R04426 then R01652.

## Further reactions
- (R)-2-Methylmalate => 2-Methylmaleate. (R)-2-Methylmalate <=> 2-Methylmaleate + H2O (R03896, EC 4.2.1.35). Catalysed by 3-isopropylmalate/(R)-2-methylmalate dehydratase large subunit: leuC; 3-isopropylmalate/(R)-2-methylmalate dehydratase small subunit: leuD.
- 2-Methylmaleate => D-erythro-3-Methylmalate. 2-Methylmaleate + H2O <=> D-erythro-3-Methylmalate (R03898, EC 4.2.1.35). Catalysed by 3-isopropylmalate/(R)-2-methylmalate dehydratase large subunit: leuC; 3-isopropylmalate/(R)-2-methylmalate dehydratase small subunit: leuD.
- 3-Methyl-2-oxobutanoic acid <=> L-Valine. L-Valine + Pyruvate <=> 3-Methyl-2-oxobutanoic acid + L-Alanine (R01215, EC 2.6.1.66). Catalysed by alanine-synthesizing transaminase: N8I86_29635.
- L-Leucine <=> 4-Methyl-2-oxopentanoate. L-Leucine + 2-Oxoglutarate <=> 4-Methyl-2-oxopentanoate + L-Glutamate (R01090, EC 2.6.1.42). Catalysed by branched-chain amino acid aminotransferase: N8I86_08525.

## Modules complete in this genome
- Valine/isoleucine biosynthesis, pyruvate => valine / 2-oxobutanoate => isoleucine (M00019)
- Isoleucine biosynthesis, threonine => 2-oxobutanoate => isoleucine (M00570)
- Leucine biosynthesis, 2-oxoisovalerate => 2-oxoisocaproate (M00432)
